Photodynamic therapy-induced HIF-1 survival signaling
Organism: Pan troglodytes. WikiPathways WP3614.
This pathway was inferred from Homo sapiens pathway WP3614.gpml (WP3614_r137133) with a 95.0% conversion rate.
Classified as: cancer; altered regulatory pathway

Photodynamic therapy may induce a hypoxic survival response mediated by HIF-1.


Proteins on this pathway have targeted assays available via the CPTAC Assay Portal.

Interactions (the order is not curated; it follows the arrows of the diagram):
1. ROS / Hypoxia inhibits EGLN1
2. ROS / Hypoxia inhibits HIF1AN
3. EGLN1 inhibits HIF1A
4. HIF1A leads to (ARNT, HIF1A)
5. (ARNT, HIF1A) leads to Glycolysis (PFKL, SLC16A1, LDHA, PDHA1, PKM, PGK1, SLC2A1, HK1, SLC2A3)
6. (ARNT, HIF1A) leads to Proliferation (IGFBP1, IGFBP2, VEGFA, TGFA, TGFB3, IGFBP3)
7. (ARNT, HIF1A) leads to Survival (BIRC5, PTGS2, BCL2A1, MCL1, BCL2L1)
8. (ARNT, HIF1A) leads to Angiogenesis (SERPINE1, EDN1, NOS2, PTGS2, ANGPT1, VEGFA, TGFB3, TGFA, EPO, ANGPT2)
9. (ARNT, HIF1A) leads to Apoptosis (BNIP3, BNIP3L, BID, PMAIP1, TP53, BAX, BAK1)
10. HIF1AN inhibits HIF1A

Genes and proteins (37): ARNT, PFKL, SLC16A1, LDHA, PDHA1, HIF1AN, PKM, PGK1, SLC2A1, EGLN1, HK1, SLC2A3, HIF1A, SERPINE1, EDN1, NOS2, PTGS2, ANGPT1, VEGFA, IGFBP1, IGFBP2, TGFA, TGFB3, IGFBP3, EPO, ANGPT2, BIRC5, BCL2A1, MCL1, BCL2L1, BNIP3, BNIP3L, BID, PMAIP1, TP53, BAX, BAK1

Diagram labels: Gene transcription
References:
- Broekgaarden M et al. (2015) Tumor cell survival pathways activated by photodynamic therapy: a molecular basis for pharmacological inhibition strategies. Cancer Metastasis Rev. PMID 26516076
- Weijer R et al. (2015) Low-power photodynamic therapy induces survival signaling in perihilar cholangiocarcinoma cells. BMC Cancer. PMID 26705830